Organism: Afipia clevelandensis ATCC 49720. Proteins placed by automatic annotation (unreviewed entries).

Sub-pathway: chorismate from D-erythrose 4-phosphate and phosphoenolpyruvate
Step 2 of 7: 3-dehydroquinate synthase (EC 4.2.3.4). Genes: aroB (HMPREF9696_02786, K8NWW7)
  7-phospho-2-dehydro-3-deoxy-D-arabino-heptonate = 3-dehydroquinate + phosphate [RHEA:21968]
Step 3 of 7: 3-dehydroquinate dehydratase (EC 4.2.1.10). Genes: aroQ (HMPREF9696_01111, K8P7U2)
  3-dehydroquinate = 3-dehydroshikimate + H2O [RHEA:21096]
Step 4 of 7: shikimate dehydrogenase (NADP(+)) (EC 1.1.1.25). Genes: aroE (HMPREF9696_02296, K8P1X9)
  shikimate + NADP(+) = 3-dehydroshikimate + NADPH + H(+) [RHEA:17737]
Step 5 of 7: shikimate kinase (EC 2.7.1.71). Genes: aroK (HMPREF9696_02787, K8NTK7), aroK (HMPREF9696_03336, K8P0W1)
  shikimate + ATP = 3-phosphoshikimate + ADP + H(+) [RHEA:13121]
Step 6 of 7: 3-phosphoshikimate 1-carboxyvinyltransferase (EC 2.5.1.19). Genes: aroA (HMPREF9696_02938, K8P5X2)
  3-phosphoshikimate + phosphoenolpyruvate = 5-O-(1-carboxyvinyl)-3-phosphoshikimate + phosphate [RHEA:21256]
Step 7 of 7: chorismate synthase (EC 4.2.3.5). Genes: aroC (HMPREF9696_03918, K8NXF3)
  5-O-(1-carboxyvinyl)-3-phosphoshikimate = chorismate + phosphate [RHEA:21020]

Pathway: chorismate biosynthesis (metabolic intermediate biosynthesis) in Afipia clevelandensis ATCC 49720.
